# Nucleotide metabolism > deoxynucleotides > biosynthesis > thymidylate synthase

Organism: Coffea canephora
Source: MapMan bin assignment (PLAZA 5.0)

Genes assigned to this bin (3):
- Cc09_g07220
- Cc10_g02530
- Cc09_g07230

Identifier: 6.3.1.2
Parent bin: Nucleotide metabolism > deoxynucleotides > biosynthesis
